Organism: Zymoseptoria tritici IPO323. Proteins placed by automatic annotation (unreviewed entries).

Other members. Genes: MYCGRDRAFT_108567 (F9X778), MYCGRDRAFT_85027 (F9X7L6)

Pathway: glycerol degradation via glycerol kinase pathway (polyol metabolism) in Zymoseptoria tritici IPO323.
